Path2Models BMID000000141771: Phenylalanine, tyrosine and tryptophan biosynthesis
Organism: Ashbya gossypii (strain ATCC 10895 / CBS 109.51 / FGSC 9923 / NRRL Y-1056)
27 reactions and 17 genes.
The model assigns no subsystems; reactions are grouped by the KEGG pathway of their KEGG reaction, so a group may be only a fragment of its pathway. Arrows are two-way because the pipeline did not curate directions.

reaction | equation | compartment | EC | gene rule | PMID
MNXR32524_i: L-tyrosine:2-oxoglutarate aminotransferase | 2-oxoglutarate + L-tyrosine zwitterion <=> 3-(4-hydroxyphenyl)pyruvate + L-glutamate | intracellular | 2.6.1.1, 2.6.1.5, 2.6.1.57, 2.6.1.9 | ARO8 or AAT1 or AAT2 or HIS5 | -
MNXR4403_i: Prephenate:NADP+ oxidoreductase(decarboxylating) | CO(2) + 3-(4-hydroxyphenyl)pyruvate + NADPH <=> NADP(+) + prephenate | intracellular | 1.3.1.13, 1.3.1.43 | TYR1 or LOC1 | -
MNXR55917_i: Shikimate:NADP+ 3-oxidoreductase | H(+) + NADPH + 3-Dehydroshikimate <=> NADP(+) + shikimate | intracellular | 1.1.1.25, 1.1.1.282 | ARO1 | -
MNXR4842_i: ATP:shikimate 3-phosphotransferase | H(+) + 3-phosphoshikimate + ADP <=> ATP + shikimate | intracellular | 2.7.1.71 | ARO1 | -
MNXR59365_i: Shikimate:pyrroloquinoline-quinone 3-oxidoreductase | 3-Dehydroshikimate + pyrroloquinoline quinol(3-) <=> pyrroloquinoline quinone + shikimate | intracellular | 1.1.5.8, 1.1.99.25 | ARO1 | -
MNXR56274_i: shikimate:NAD+ 3-oxidoreductase | H(+) + NADH(2-) + 3-Dehydroshikimate <=> shikimate + NAD(+) | intracellular | 1.1.1.-, 1.1.1.25, 1.1.1.282 | ARO1 | -
MNXR7121_i: L-phenylalanine:NAD+ oxidoreductase (deaminating) | H2O + NAD(+) + L-phenylalanine <=> H(+) + NADH(2-) + NH4(+) + keto-phenylpyruvate | intracellular | 1.4.1.20, 1.4.1.9 | AAT1 or HIS5 or AAT2 or ARO8 | -
MNXR4402_i: Prephenate:NAD+ oxidoreductase(decarboxylating) | prephenate + NAD(+) <=> NADH(2-) + CO(2) + 3-(4-hydroxyphenyl)pyruvate | intracellular | 1.3.1.12, 1.3.1.43, 1.3.1.52 | TYR1 or LOC1 | -
MNXR14134_i: L-Tyrosine:oxygen oxidoreductase (deaminating) | H(+) + H2O + dioxygen + L-tyrosine zwitterion <=> H(+) + NH4(+) + 3-(4-hydroxyphenyl)pyruvate + hydrogen peroxide | intracellular | 1.4.3.2 | AAT1 or HIS5 or AAT2 or ARO8 | -
MNXR18726_i: L-tyrosine:pyruvate aminotransferase | pyruvate + L-tyrosine zwitterion <=> 3-(4-hydroxyphenyl)pyruvate + L-alanine zwitterion | intracellular | 2.6.1.58 | AAT1 or HIS5 or AAT2 or ARO8 | -
MNXR8072_i: L-phenylalanine:pyruvate aminotransferase | pyruvate + L-phenylalanine <=> keto-phenylpyruvate + L-alanine zwitterion | intracellular | 2.6.1.58 | AAT1 or HIS5 or AAT2 or ARO8 | -
MNXR32168_i: L-Phenylalanine:2-oxoglutarate aminotransferase | 2-oxoglutarate + L-phenylalanine <=> keto-phenylpyruvate + L-glutamate | intracellular | 2.6.1.1, 2.6.1.24, 2.6.1.42, 2.6.1.5, 2.6.1.57, 2.6.1.58, 2.6.1.60, 2.6.1.7, 2.6.1.9 | ARO8 or HIS5 or AAT1 or AAT2 | -
MNXR32743_i: Chorismate pyruvate-lyase (amino-accepting) | H(+) + anthranilate + pyruvate + L-glutamate <=> chorismate(2-) + L-glutamine zwitterion | intracellular | 4.1.3.27 | TRP2 or TRP3 | -
MNXR1160_i: 5-O-(1-Carboxyvinyl)-3-phosphoshikimate phosphate-lyase (chorismate-forming) | chorismate(2-) + phosphate <=> 5-O-(1-carboxylatovinyl)-3-phosphonatoshikimate | intracellular | 4.2.3.5 | ARO2 | -
MNXR4464_i: Phosphoenolpyruvate:3-phosphoshikimate 5-O-(1-carboxyvinyl)-transferase | 3-phosphoshikimate + phosphoenolpyruvate <=> 5-O-(1-carboxylatovinyl)-3-phosphonatoshikimate + phosphate | intracellular | 2.5.1.19 | ARO1 | -
MNXR729_i: chorismate pyruvate-lyase (amino-accepting; anthranilate-forming) | H(+) + anthranilate + H2O + pyruvate <=> NH4(+) + chorismate(2-) | intracellular | 4.1.3.27 | TRP2 or TRP3 | -
MNXR1159_i: Chorismate pyruvatemutase | chorismate(2-) <=> prephenate | intracellular | 5.4.99.5 | ARO7 | -
MNXR4404_i: prephenate hydro-lyase (decarboxylating; phenylpyruvate-forming) | H(+) + prephenate <=> CO(2) + H2O + keto-phenylpyruvate | intracellular | 1.3.1.12, 4.2.1.51, 4.2.1.91 | PHA2 | -
MNXR3091_i: 1-(2-Carboxyphenylamino)-1-deoxy-D-ribulose-5-phosphate carboxy-lyase(cyclizing) | H(+) + 1-(2-carboxylatophenylamino)-1-deoxy-D-ribulose 5-phosphate(3-) <=> CO(2) + H2O + (1S,2R)-1-C-(indol-3-yl)glycerol 3-phosphate(2-) | intracellular | 4.1.1.48 | TRP3 | -
MNXR5139_i: L-serine hydro-lyase [adding 1-C-(indol-3-yl)glycerol 3-phosphate; L-tryptophan and glyceraldehyde-3-phosphate-forming] | H2O + D-glyceraldehyde 3-phosphate + L-tryptophan zwitterion <=> L-serine + (1S,2R)-1-C-(indol-3-yl)glycerol 3-phosphate(2-) | intracellular | 4.2.1.20 | TRP5 | -
MNXR8552_i: L-arogenate hydro-lyase (decarboxylating; L-phenylalanine-forming) | H(+) + L-arogenate(1-) <=> CO(2) + H2O + L-phenylalanine | intracellular | 4.2.1.51, 4.2.1.91 | PHA2 | -
MNXR10200_i: L-Phenylalanine:oxygen oxidoreductase (deaminating) | H2O + dioxygen + L-phenylalanine <=> NH4(+) + keto-phenylpyruvate + hydrogen peroxide | intracellular | 1.4.3.2 | AAT1 or HIS5 or AAT2 or ARO8 | -
MNXR1486_i: Phosphoenolpyruvate:D-erythrose-4-phosphate C-(1-carboxyvinyl)transferase (phosphate hydrolysing, 2-carboxy-2-oxoethyl-forming) | H2O + D-erythrose 4-phosphate(2-) + phosphoenolpyruvate <=> 7-phospho-2-dehydro-3-deoxy-D-arabino-heptonate + phosphate | intracellular | 2.5.1.54, 4.1.2.15 | ARO3 or ARO4 | -
MNXR1594_i: 2-Dehydro-3-deoxy-D-arabino-heptonate 7-phosphate phosphate-lyase (cyclyzing) | (-)-3-dehydroquinate + phosphate <=> 7-phospho-2-dehydro-3-deoxy-D-arabino-heptonate | intracellular | 4.2.3.4, 4.6.1.3 | ARO1 | -
MNXR55047_i: N-(5-Phospho-D-ribosyl)anthranilate:pyrophosphate phosphoribosyl-transferase | anthranilate + 5-phosphoribosyl diphosphate <=> diphosphate(3-) + N-(5-phosphonato-beta-D-ribosyl)anthranilate | intracellular | 2.4.2.18 | TRP4 | -
MNXR4422_i: N-(5-Phospho-beta-D-ribosyl)anthranilate ketol-isomerase | N-(5-phosphonato-beta-D-ribosyl)anthranilate <=> 1-(2-carboxylatophenylamino)-1-deoxy-D-ribulose 5-phosphate(3-) | intracellular | 5.3.1.24 | TRP1 | -
MNXR55233_i: 3-Dehydroquinate hydro-lyase | H2O + 3-Dehydroshikimate <=> (-)-3-dehydroquinate | intracellular | 4.2.1.10 | ARO1 | -